MapMan bin: Cell wall organisation > sporopollenin > biosynthesis > hydroxyalkyl alpha-pyrone synthase
Species: Schrenkiella parvula
Database: MapMan bin assignment (PLAZA 5.0)
Identifier: 21.8.1.5
Parent bin: Cell wall organisation > sporopollenin > biosynthesis

Genes assigned to this bin (2):
- Sp6g00100
- Sp7g32620
